Organism: Chlamydomonas reinhardtii
Source: MapMan bin assignment (MapMan 3, JGI v5.5)

Genes assigned to this bin (1):
- CHLRE_03g193750v5 (uncharacterized protein)

MapMan bin: amino acid metabolism > degradation > serine-glycine-cysteine group > glycine;PS > photorespiration > glycine cleavage > T subunit
Parent bin: amino acid metabolism > degradation > serine-glycine-cysteine group > glycine;PS > photorespiration > glycine cleavage
